L-threonine biosynthesis in Ameyamaea chiangmaiensis

Class: Amino-acid biosynthesis. Proteins placed by automatic annotation (unreviewed entries).

Sub-pathway: L-threonine from L-aspartate
Step 1 of 5: aspartate kinase (EC 2.7.2.4). Genes: HUK82_05395 (A0A850P5U4)
  L-aspartate + ATP = 4-phospho-L-aspartate + ADP [RHEA:23776]
Step 2 of 5: aspartate-semialdehyde dehydrogenase (EC 1.2.1.11). Genes: asd (HUK82_11225, A0A850P935)
  L-aspartate 4-semialdehyde + phosphate + NADP(+) = 4-phospho-L-aspartate + NADPH + H(+) [RHEA:24284]
Step 4 of 5: homoserine kinase (EC 2.7.1.39). Genes: thrB (HUK82_03625, A0A850PBH5)
  L-homoserine + ATP = O-phospho-L-homoserine + ADP + H(+) [RHEA:13985]
Step 5 of 5: threonine synthase (EC 4.2.3.1). Genes: HUK82_12740 (A0A850PA22)
  O-phospho-L-homoserine + H2O = L-threonine + phosphate [RHEA:10840]

Not placed at a step:
Other members. Genes: HUK82_12980 (A0A850PJL6)
